Cell Envelope Biosynthesis in Jeotgalicoccus marinus DSM 19772
Subsystem of EMBL GEMs Jeotgalicoccus marinus DSM 19772, a genome-scale metabolic model of Jeotgalicoccus marinus DSM 19772. It holds 83 reactions and 27 genes.
The model file names no subsystems; reactions are grouped by the subsystem or pathway that their identifiers have in BiGG, VMH, KEGG or MetaCyc, so a group may be only a fragment of its pathway.

1. 3-oxoacyl-[acyl-carrier-protein] reductase (n-C4:0), EC 1.1.1.100
   Acetoacetyl-ACP + H+ + NADPH <=> (3R)-3-Hydroxyacyl-[acyl-carrier protein] + NADP+  (cytosol)
   Genes: WP_026865737.1 or WP_026865761.1 or WP_026866945.1 or WP_026867267.1 or WP_026867621.1

2. 3-hydroxyacyl-[acyl-carrier-protein] dehydratase (n-C4:0), EC 4.2.1.58
   (3R)-3-Hydroxyacyl-[acyl-carrier protein] => But-2-enoyl-[acyl-carrier protein] + H2O  (cytosol)

3. Enoyl-[acyl-carrier-protein] reductase (NADH) (n-C4:0), EC 2.3.1.-
   But-2-enoyl-[acyl-carrier protein] + H+ + NADH => Butyryl-ACP (n-C4:0ACP) + NAD+  (cytosol)
   Genes: WP_026867129.1

4. 3-oxoacyl-[acyl-carrier-protein] synthase (n-C6:0), EC 2.3.1.86
   Butyryl-ACP (n-C4:0ACP) + H+ + Malonyl-[acyl-carrier protein] => 3-Oxohexanoyl-[acyl-carrier protein] + Acyl carrier protein + CO2  (cytosol)
   Genes: WP_026865964.1

5. 3-oxoacyl-[acyl-carrier-protein] reductase (n-C6:0), EC 2.3.1.86
   3-Oxohexanoyl-[acyl-carrier protein] + H+ + NADPH <=> (R)-3-Hydroxyhexanoyl-[acyl-carrier protein] + NADP+  (cytosol)
   Genes: WP_026865737.1 or WP_026865761.1 or WP_026866945.1 or WP_026867267.1 or WP_026867621.1

6. 3-hydroxyacyl-[acyl-carrier-protein] dehydratase (n-C6:0), EC 4.2.1.59
   (R)-3-Hydroxyhexanoyl-[acyl-carrier protein] => H2O + Trans-Hex-2-enoyl-[acyl-carrier protein]  (cytosol)

7. Enoyl-[acyl-carrier-protein] reductase (NADH) (n-C6:0), EC 2.3.1.-
   H+ + NADH + Trans-Hex-2-enoyl-[acyl-carrier protein] => Hexanoyl-ACP (n-C6:0ACP) + NAD+  (cytosol)
   Genes: WP_026867129.1

8. 3-oxoacyl-[acyl-carrier-protein] synthase (n-C8:0), EC 2.3.1.86
   H+ + Hexanoyl-ACP (n-C6:0ACP) + Malonyl-[acyl-carrier protein] => 3-Oxooctanoyl-[acyl-carrier protein] + Acyl carrier protein + CO2  (cytosol)
   Genes: WP_026865964.1

9. 3-oxoacyl-[acyl-carrier-protein] reductase (n-C8:0), EC 2.3.1.86
   3-Oxooctanoyl-[acyl-carrier protein] + H+ + NADPH <=> (R)-3-Hydroxyoctanoyl-[acyl-carrier protein] + NADP+  (cytosol)
   Genes: WP_026865737.1 or WP_026865761.1 or WP_026866945.1 or WP_026867267.1 or WP_026867621.1

10. 3-hydroxyacyl-[acyl-carrier-protein] dehydratase (n-C8:0), EC 4.2.1.59
   (R)-3-Hydroxyoctanoyl-[acyl-carrier protein] => H2O + Trans-Oct-2-enoyl-[acyl-carrier protein]  (cytosol)

11. Enoyl-[acyl-carrier-protein] reductase (NADH) (n-C8:0), EC 2.3.1.-
   H+ + NADH + Trans-Oct-2-enoyl-[acyl-carrier protein] => NAD+ + Octanoyl-ACP (n-C8:0ACP)  (cytosol)
   Genes: WP_026867129.1

12. 3-oxoacyl-[acyl-carrier-protein] synthase (n-C10:0), EC 2.3.1.86
   H+ + Malonyl-[acyl-carrier protein] + Octanoyl-ACP (n-C8:0ACP) => 3-Oxodecanoyl-[acyl-carrier protein] + Acyl carrier protein + CO2  (cytosol)
   Genes: WP_026865964.1

13. 3-oxoacyl-[acyl-carrier-protein] reductase (n-C10:0), EC 2.3.1.86
   3-Oxodecanoyl-[acyl-carrier protein] + H+ + NADPH <=> (R)-3-Hydroxydecanoyl-[acyl-carrier protein] + NADP+  (cytosol)
   Genes: WP_026865737.1 or WP_026865761.1 or WP_026866945.1 or WP_026867267.1 or WP_026867621.1

14. 3-hydroxyacyl-[acyl-carrier-protein] dehydratase (n-C10:0), EC 4.2.1.59
   (R)-3-Hydroxydecanoyl-[acyl-carrier protein] => H2O + Trans-Dec-2-enoyl-[acyl-carrier protein]  (cytosol)

15. Enoyl-[acyl-carrier-protein] reductase (NADH) (n-C10:0), EC 2.3.1.-
   H+ + NADH + Trans-Dec-2-enoyl-[acyl-carrier protein] => Decanoyl-ACP (n-C10:0ACP) + NAD+  (cytosol)
   Genes: WP_026867129.1

16. 3-oxoacyl-[acyl-carrier-protein] synthase (n-C12:0), EC 2.3.1.86
   Decanoyl-ACP (n-C10:0ACP) + H+ + Malonyl-[acyl-carrier protein] => 3-Oxododecanoyl-[acyl-carrier protein] + Acyl carrier protein + CO2  (cytosol)
   Genes: WP_026865964.1

17. 3-oxoacyl-[acyl-carrier-protein] reductase (n-C12:0), EC 2.3.1.86
   3-Oxododecanoyl-[acyl-carrier protein] + H+ + NADPH <=> (R)-3-Hydroxydodecanoyl-[acyl-carrier protein] + NADP+  (cytosol)
   Genes: WP_026865737.1 or WP_026865761.1 or WP_026866945.1 or WP_026867267.1 or WP_026867621.1

18. 3-hydroxyacyl-[acyl-carrier-protein] dehydratase (n-C12:0), EC 4.2.1.59
   (R)-3-Hydroxydodecanoyl-[acyl-carrier protein] => H2O + Trans-Dodec-2-enoyl-[acyl-carrier protein]  (cytosol)

19. Enoyl-[acyl-carrier-protein] reductase (NADH) (n-C12:0), EC 2.3.1.-
   H+ + NADH + Trans-Dodec-2-enoyl-[acyl-carrier protein] => Dodecanoyl-ACP (n-C12:0ACP) + NAD+  (cytosol)
   Genes: WP_026867129.1

20. 3-oxoacyl-[acyl-carrier-protein] synthase (n-C14:0), EC 2.3.1.86
   Dodecanoyl-ACP (n-C12:0ACP) + H+ + Malonyl-[acyl-carrier protein] => 3-Oxotetradecanoyl-[acyl-carrier protein] + Acyl carrier protein + CO2  (cytosol)
   Genes: WP_026865964.1

21. 3-oxoacyl-[acyl-carrier-protein] reductase (n-C14:0), EC 2.3.1.86
   3-Oxotetradecanoyl-[acyl-carrier protein] + H+ + NADPH <=> (R)-3-Hydroxytetradecanoyl-[acyl-carrier protein] + NADP+  (cytosol)
   Genes: WP_026865737.1 or WP_026865761.1 or WP_026866945.1 or WP_026867267.1 or WP_026867621.1

22. 3-hydroxyacyl-[acyl-carrier-protein] dehydratase (n-C14:0), EC 4.2.1.59
   (R)-3-Hydroxytetradecanoyl-[acyl-carrier protein] => H2O + Trans-Tetradec-2-enoyl-[acyl-carrier protein]  (cytosol)

23. Enoyl-[acyl-carrier-protein] reductase (NADH) (n-C14:0), EC 2.3.1.-
   H+ + NADH + Trans-Tetradec-2-enoyl-[acyl-carrier protein] => Myristoyl-ACP (n-C14:0ACP) + NAD+  (cytosol)
   Genes: WP_026867129.1

24. 3-oxoacyl-[acyl-carrier-protein] synthase (n-C16:0), EC 2.3.1.86
   H+ + Malonyl-[acyl-carrier protein] + Myristoyl-ACP (n-C14:0ACP) => 3-Oxohexadecanoyl-[acyl-carrier protein] + Acyl carrier protein + CO2  (cytosol)
   Genes: WP_026865964.1

25. 3-oxoacyl-[acyl-carrier-protein] reductase (n-C16:0), EC 2.3.1.86
   3-Oxohexadecanoyl-[acyl-carrier protein] + H+ + NADPH <=> R-3-hydroxypalmitoyl-[acyl-carrier protein] + NADP+  (cytosol)
   Genes: WP_026865737.1 or WP_026865761.1 or WP_026866945.1 or WP_026867267.1 or WP_026867621.1

26. 3-hydroxyacyl-[acyl-carrier-protein] dehydratase (n-C16:0), EC 4.2.1.59
   R-3-hydroxypalmitoyl-[acyl-carrier protein] => H2O + Trans-Hexadec-2-enoyl-[acyl-carrier protein]  (cytosol)

27. Enoyl-[acyl-carrier-protein] reductase (NADH) (n-C16:0), EC 1.3.1.9
   H+ + NADH + Trans-Hexadec-2-enoyl-[acyl-carrier protein] => NAD+ + Palmitoyl-ACP (n-C16:0ACP)  (cytosol)
   Genes: WP_026867129.1

28. 3-oxoacyl-[acyl-carrier-protein] synthase (n-C18:0), EC 2.3.1.41
   H+ + Malonyl-[acyl-carrier protein] + Palmitoyl-ACP (n-C16:0ACP) => 3-Oxooctadecanoyl-[acyl-carrier protein] + Acyl carrier protein + CO2  (cytosol)
   Genes: WP_026865964.1

29. 3-oxoacyl-[acyl-carrier-protein] reductase (n-C18:0), EC 1.1.1.100
   3-Oxooctadecanoyl-[acyl-carrier protein] + H+ + NADPH <=> (R)-3-Hydroxyoctadecanoyl-[acyl-carrier protein] + NADP+  (cytosol)
   Genes: WP_026865737.1 or WP_026865761.1 or WP_026866945.1 or WP_026867267.1 or WP_026867621.1

30. 3-hydroxyacyl-[acyl-carrier-protein] dehydratase (n-C18:0), EC 4.2.1.61
   (R)-3-Hydroxyoctadecanoyl-[acyl-carrier protein] => H2O + Trans-octadec-2-enoyl-[acyl-carrier protein]  (cytosol)

31. Enoyl-[acyl-carrier-protein] reductase (NADH) (n-C18:0), EC 1.3.1.9
   H+ + NADH + Trans-octadec-2-enoyl-[acyl-carrier protein] => NAD+ + Octadecanoyl-ACP (n-C18:0ACP)  (cytosol)
   Genes: WP_026867129.1

32. Acyl-[acyl-carrier-protein] synthetase (n-C14:0), EC 6.2.1.20
   Acyl carrier protein + ATP + Tetradecanoate (n-C14:0) => AMP + Myristoyl-ACP (n-C14:0ACP) + Diphosphate  (cytosol)

33. Acyl-[acyl-carrier-protein] synthetase  (n-C16:0), EC 6.2.1.20
   Acyl carrier protein + ATP + Hexadecanoate (n-C16:0) => AMP + Palmitoyl-ACP (n-C16:0ACP) + Diphosphate  (cytosol)

34. Acyl-[acyl-carrier-protein] synthetase  (n-C16:1)
   Acyl carrier protein + ATP + Hexadecenoate (n-C16:1) => AMP + Cis-hexadec-9-enoyl-[acyl-carrier protein] (n-C16:1) + Diphosphate  (cytosol)

35. 3-oxoacyl-[acyl-carrier-protein] synthase (n-C18:1), EC 2.3.1.179
   H+ + Cis-hexadec-9-enoyl-[acyl-carrier protein] (n-C16:1) + Malonyl-[acyl-carrier protein] => 3-oxo-cis-vacc-11-enoyl-[acyl-carrier protein] + Acyl carrier protein + CO2  (cytosol)
   Genes: WP_026865964.1

36. 3-oxoacyl-[acyl-carrier-protein] reductase (n-C18:1), EC 1.1.1.100
   3-oxo-cis-vacc-11-enoyl-[acyl-carrier protein] + H+ + NADPH => (R)-3-hydroxy-cis-vacc-11-enoyl-[acyl-carrier protein] + NADP+  (cytosol)
   Genes: WP_026865737.1 or WP_026865761.1 or WP_026866945.1 or WP_026867267.1 or WP_026867621.1

37. 3-hydroxyacyl-[acyl-carrier-protein] dehydratase (n-C18:1), EC 4.2.1.61
   (R)-3-hydroxy-cis-vacc-11-enoyl-[acyl-carrier protein] => H2O + Trans-3-cis-11-vacceoyl-[acyl-carrier protein]  (cytosol)

38. Enoyl-[acyl-carrier-protein] reductase (NADH) (n-C18:1), EC 1.3.1.9
   H+ + NADH + Trans-3-cis-11-vacceoyl-[acyl-carrier protein] => NAD+ + Cis-octadec-11-enoyl-[acyl-carrier protein] (n-C18:1)  (cytosol)
   Genes: WP_026867129.1

39. Acyl-[acyl-carrier-protein] synthetase  (n-C18:1)
   Acyl carrier protein + ATP + Octadecenoate (n-C18:1) => AMP + Cis-octadec-11-enoyl-[acyl-carrier protein] (n-C18:1) + Diphosphate  (cytosol)

40. Acyl-[acyl-carrier-protein] synthetase  (n-C18:0), EC 6.2.1.20
   Acyl carrier protein + ATP + Octadecanoate (n-C18:0) => AMP + Octadecanoyl-ACP (n-C18:0ACP) + Diphosphate  (cytosol)

41. Acyl-[acyl-carrier-protein] synthetase  (n-C12:0), EC 6.2.1.
   Acyl carrier protein + ATP + Dodecanoate (n-C12:0) => AMP + Dodecanoyl-ACP (n-C12:0ACP) + Diphosphate  (cytosol)

42. Trans-2-decenoyl-ACP isomerase
   Trans-Dec-2-enoyl-[acyl-carrier protein] <=> Cis-dec-3-enoyl-[acyl-carrier protein] (n-C10:1)  (cytosol)

43. 3-oxoacyl-[acyl-carrier-protein] synthase (n-C12:1), EC 2.3.1.41
   Cis-dec-3-enoyl-[acyl-carrier protein] (n-C10:1) + H+ + Malonyl-[acyl-carrier protein] => 3-oxo-cis-dodec-5-enoyl-[acyl-carrier protein] + Acyl carrier protein + CO2  (cytosol)
   Genes: WP_026865964.1

44. 3-oxoacyl-[acyl-carrier-protein] reductase (n-C12:1), EC 1.1.1.100
   3-oxo-cis-dodec-5-enoyl-[acyl-carrier protein] + H+ + NADPH => (R)-3-hydroxy-cis-dodec-5-enoyl-[acyl-carrier protein] + NADP+  (cytosol)
   Genes: WP_026865737.1 or WP_026865761.1 or WP_026866945.1 or WP_026867267.1 or WP_026867621.1

45. 3-hydroxyacyl-[acyl-carrier-protein] dehydratase (n-C12:1), EC 4.2.1.61
   (R)-3-hydroxy-cis-dodec-5-enoyl-[acyl-carrier protein] => H2O + Trans-3-cis-5-dodecenoyl-[acyl-carrier protein]  (cytosol)

46. Enoyl-[acyl-carrier-protein] reductase (NADH) (n-C12:1), EC 1.3.1.9
   H+ + NADH + Trans-3-cis-5-dodecenoyl-[acyl-carrier protein] => Cis-dodec-5-enoyl-[acyl-carrier protein] (n-C12:1) + NAD+  (cytosol)
   Genes: WP_026867129.1

47. 3-oxoacyl-[acyl-carrier-protein] synthase (n-C14:1), EC 2.3.1.41
   Cis-dodec-5-enoyl-[acyl-carrier protein] (n-C12:1) + H+ + Malonyl-[acyl-carrier protein] => 3-oxo-cis-myristol-7-eoyl-[acyl-carrier protein] + Acyl carrier protein + CO2  (cytosol)
   Genes: WP_026865964.1

48. 3-oxoacyl-[acyl-carrier-protein] reductase (n-C14:1), EC 1.1.1.100
   3-oxo-cis-myristol-7-eoyl-[acyl-carrier protein] + H+ + NADPH => (R)-3-hydroxy-cis-myristol-7-eoyl-[acyl-carrier protein] + NADP+  (cytosol)
   Genes: WP_026865737.1 or WP_026865761.1 or WP_026866945.1 or WP_026867267.1 or WP_026867621.1

49. 3-hydroxyacyl-[acyl-carrier-protein] dehydratase (n-C14:1), EC 4.2.1.61
   (R)-3-hydroxy-cis-myristol-7-eoyl-[acyl-carrier protein] => H2O + Trans-3-cis-7-myristoleoyl-[acyl-carrier protein]  (cytosol)

50. Enoyl-[acyl-carrier-protein] reductase (NADH) (n-C14:1), EC 1.3.1.9
   H+ + NADH + Trans-3-cis-7-myristoleoyl-[acyl-carrier protein] => NAD+ + Cis-tetradec-7-enoyl-[acyl-carrier protein] (n-C14:1)  (cytosol)
   Genes: WP_026867129.1

51. 3-oxoacyl-[acyl-carrier-protein] synthase (n-C16:1), EC 2.3.1.41
   H+ + Malonyl-[acyl-carrier protein] + Cis-tetradec-7-enoyl-[acyl-carrier protein] (n-C14:1) => 3-oxo-cis-palm-9-eoyl-[acyl-carrier protein] + Acyl carrier protein + CO2  (cytosol)
   Genes: WP_026865964.1

52. 3-oxoacyl-[acyl-carrier-protein] reductase (n-C16:1), EC 1.1.1.100
   3-oxo-cis-palm-9-eoyl-[acyl-carrier protein] + H+ + NADPH => (R)-3-hydroxy-cis-palm-9-eoyl-[acyl-carrier protein] + NADP+  (cytosol)
   Genes: WP_026865737.1 or WP_026865761.1 or WP_026866945.1 or WP_026867267.1 or WP_026867621.1

53. 3-hydroxyacyl-[acyl-carrier-protein] dehydratase (n-C16:1), EC 4.2.1.61
   (R)-3-hydroxy-cis-palm-9-eoyl-[acyl-carrier protein] => H2O + Trans-3-cis-9-palmitoleoyl-[acyl-carrier protein]  (cytosol)

54. Enoyl-[acyl-carrier-protein] reductase (NADH) (n-C16:1), EC 1.3.1.9
   H+ + NADH + Trans-3-cis-9-palmitoleoyl-[acyl-carrier protein] => Cis-hexadec-9-enoyl-[acyl-carrier protein] (n-C16:1) + NAD+  (cytosol)
   Genes: WP_026867129.1

55. D-alanine-D-alanine ligase (reversible), EC 6.3.2.4
   2 D-Alanine + ATP <=> ADP + D-Alanyl-D-alanine + H+ + Phosphate  (cytosol)
   Genes: WP_026866770.1

56. UDP-N-acetylmuramoyl-L-alanyl-D-glutamyl-meso-2,6-diaminopimeloyl-D-alanyl-D-alanine synthetase, EC 6.3.2.10
   D-Alanyl-D-alanine + ATP + UDP-N-acetylmuramoyl-L-alanyl-D-gamma-glutamyl-meso-2,6-diaminopimelate => ADP + H+ + Phosphate + UDP-N-acetylmuramoyl-L-alanyl-D-glutamyl-meso-2,6-diaminopimeloyl-D-alanyl-D-alanine  (cytosol)
   Genes: WP_026867250.1

57. Phospho-N-acetylmuramoyl-pentapeptide-transferase (meso-2,6-diaminopimelate), EC 2.7.8.13
   Undecaprenyl phosphate + UDP-N-acetylmuramoyl-L-alanyl-D-glutamyl-meso-2,6-diaminopimeloyl-D-alanyl-D-alanine => Undecaprenyl-diphospho-N-acetylmuramoyl-L-alanyl-D-glutamyl-meso-2,6-diaminopimeloyl-D-alanyl-D-alanine + UMP  (cytosol)
   Genes: WP_026867532.1

58. UDP-N-acetylglucosamine-N-acetylmuramyl-(pentapeptide)pyrophosphoryl-undecaprenol N-acetylglucosamine transferase, EC 2.4.1.227
   UDP-N-acetyl-D-glucosamine + Undecaprenyl-diphospho-N-acetylmuramoyl-L-alanyl-D-glutamyl-meso-2,6-diaminopimeloyl-D-alanyl-D-alanine => H+ + Undecaprenyl-diphospho-N-acetylmuramoyl-(N-acetylglucosamine)-L-ala-D-glu-meso-2,6-diaminopimeloyl-D-ala-D-ala + UDP  (cytosol)
   Genes: WP_026866292.1

59. Fatty-acid-CoA thioesterase (hexadecanoate), EC 3.1.2.22
   H2O + Palmitoyl-CoA (n-C16:0CoA) => CoA + H+ + Hexadecanoate (n-C16:0)  (cytosol)
   Genes: WP_035856873.1

60. Fatty-acid-CoA ligase (tetradecanoate transport via vectoral Co-A coupling)
   ATP [cytosol] + CoA [cytosol] + H+ [periplasm] + Tetradecanoate (n-C14:0) [periplasm] => AMP [cytosol] + H+ [cytosol] + Diphosphate [cytosol] + Tetradecanoyl-CoA (n-C14:0CoA) [cytosol]

61. Fatty-acid-CoA thioesterase (tetradecanoate), EC 3.1.2.2
   H2O + Tetradecanoyl-CoA (n-C14:0CoA) => CoA + H+ + Tetradecanoate (n-C14:0)  (cytosol)
   Genes: WP_035856873.1

62. Fatty-acid-CoA ligase (tetradecenoate transport via vectoral Co-A coupling)
   ATP [cytosol] + CoA [cytosol] + H+ [periplasm] + Tetradecenoate (n-C14:1) [periplasm] => AMP [cytosol] + H+ [cytosol] + Diphosphate [cytosol] + Tetradecenoyl-CoA (n-C14:1CoA) [cytosol]

63. Fatty-acid-CoA ligase (hexadecenoate transport via vectoral Co-A coupling)
   ATP [cytosol] + CoA [cytosol] + H+ [periplasm] + Hexadecenoate (n-C16:1) [periplasm] => AMP [cytosol] + H+ [cytosol] + Hexadecenoyl-CoA (n-C16:1CoA) [cytosol] + Diphosphate [cytosol]

64. Fatty-acid-CoA thioesterase (hexadecenoate)
   H2O + Hexadecenoyl-CoA (n-C16:1CoA) => CoA + H+ + Hexadecenoate (n-C16:1)  (cytosol)
   Genes: WP_035856873.1

65. Glucosamine-1-phosphate N-acetyltransferase, EC 2.3.1.157
   Acetyl-CoA + D-Glucosamine 1-phosphate => N-Acetyl-D-glucosamine 1-phosphate + CoA + H+  (cytosol)
   Genes: WP_026866188.1

66. UDP-N-acetylglucosamine diphosphorylase, EC 2.7.7.23
   N-Acetyl-D-glucosamine 1-phosphate + H+ + UTP => Diphosphate + UDP-N-acetyl-D-glucosamine  (cytosol)
   Genes: WP_026865734.1 or WP_026866188.1

67. UDP-N-acetylglucosamine 1-carboxyvinyltransferase, EC 2.5.1.7
   Phosphoenolpyruvate + UDP-N-acetyl-D-glucosamine => Phosphate + UDP-N-acetyl-3-O-(1-carboxyvinyl)-D-glucosamine  (cytosol)
   Genes: WP_026865995.1 or WP_026866016.1

68. UDP-N-acetylenolpyruvoylglucosamine reductase, EC 1.3.1.98
   H+ + NADPH + UDP-N-acetyl-3-O-(1-carboxyvinyl)-D-glucosamine => NADP+ + UDP-N-acetylmuramate  (cytosol)
   Genes: WP_035857357.1

69. UDP-N-acetylmuramoyl-L-alanine synthetase, EC 6.3.2.8
   L-Alanine + ATP + UDP-N-acetylmuramate => ADP + H+ + Phosphate + UDP-N-acetylmuramoyl-L-alanine  (cytosol)
   Genes: WP_026866696.1

70. UDP-N-acetylmuramoyl-L-alanyl-D-glutamate synthetase, EC 6.3.2.9
   ATP + D-Glutamate + UDP-N-acetylmuramoyl-L-alanine => ADP + H+ + Phosphate + UDP-N-acetylmuramoyl-L-alanyl-D-glutamate  (cytosol)
   Genes: WP_026867533.1

71. UDP-N-acetylmuramoyl-L-alanyl-D-glutamyl-meso-2,6-diaminopimelate synthetase, EC 6.3.2.13
   Meso-2,6-Diaminoheptanedioate + ATP + UDP-N-acetylmuramoyl-L-alanyl-D-glutamate => ADP + H+ + Phosphate + UDP-N-acetylmuramoyl-L-alanyl-D-gamma-glutamyl-meso-2,6-diaminopimelate  (cytosol)
   Genes: WP_026866170.1 or WP_026867431.1

72. UTP-glucose-1-phosphate uridylyltransferase (irreversible), EC 2.7.7.9
   D-Glucose 1-phosphate + H+ + UTP => Diphosphate + UDPglucose  (cytosol)

73. Glutamine-fructose-6-phosphate transaminase, EC 2.6.1.16
   D-Fructose 6-phosphate + L-Glutamine => D-Glucosamine 6-phosphate + L-Glutamate  (cytosol)
   Genes: WP_026866979.1

74. Phosphoglucosamine mutase, EC 5.4.2.10
   D-Glucosamine 1-phosphate <=> D-Glucosamine 6-phosphate  (cytosol)
   Genes: WP_026866982.1

75. Glutamate racemase, EC 5.1.1.3
   D-Glutamate <=> L-Glutamate  (cytosol)
   Genes: WP_026866893.1

76. Myo-inositol 1-phosphatase, EC 3.1.3.25
   H2O + 1D-myo-Inositol 1-phosphate => Myo-Inositol + Phosphate  (cytosol)
   Genes: WP_026867501.1

77. Murein polymerizing transglycosylase
   2 Undecaprenyl-diphospho-N-acetylmuramoyl-(N-acetylglucosamine)-L-ala-D-glu-meso-2,6-diaminopimeloyl-D-ala-D-ala => 2 H+ + Two linked disacharide pentapeptide murein units (uncrosslinked, middle of chain) + 2 Undecaprenyl diphosphate  (extracellular space)
   Genes: WP_084145696.1

78. Murein crosslinking transpeptidase 1A:(A2pm->D-ala) (periplasm)
   Two linked disacharide pentapeptide murein units (uncrosslinked, middle of chain) => D-Alanine + Two disacharide linked murein units, pentapeptide crosslinked tetrapeptide (A2pm->D-ala) (middle of chain)  (extracellular space)
   Genes: WP_084145696.1

79. Murein crosslinking transpeptidase 1B:(A2pm->A2pm) (periplasm)
   Two linked disacharide pentapeptide murein units (uncrosslinked, middle of chain) => D-Alanyl-D-alanine + Two disacharide linked murein units, pentapeptide corsslinked tripeptide (A2pm->A2pm) (middle of chain)  (extracellular space)
   Genes: WP_084145696.1

80. Murein polymerizing transglycosylase 2 (three linked units)
   Two linked disacharide pentapeptide murein units (uncrosslinked, middle of chain) + Undecaprenyl-diphospho-N-acetylmuramoyl-(N-acetylglucosamine)-L-ala-D-glu-meso-2,6-diaminopimeloyl-D-ala-D-ala => H+ + Three linked disacharide pentapeptide murein units (uncrosslinked, middle of chain) + Undecaprenyl diphosphate  (extracellular space)
   Genes: WP_084145696.1

81. Murein crosslinking transpeptidase 1A:(A2pm->D-ala) (periplasm)
   Three linked disacharide pentapeptide murein units (uncrosslinked, middle of chain) => 2 D-Alanine + Three disacharide linked murein units (pentapeptide crosslinked tetrapeptide (A2pm->D-ala) tetrapeptide corsslinked tetrapeptide (A2pm->D-ala)) (middle of chain)  (extracellular space)
   Genes: WP_084145696.1

82. Undecaprenyl-diphosphatase (periplasm)
   H2O + Undecaprenyl diphosphate => H+ + Phosphate + Undecaprenyl phosphate  (extracellular space)
   Genes: WP_026867399.1

83. Undecaprenyl-diphosphatase
   H2O + Undecaprenyl diphosphate => H+ + Phosphate + Undecaprenyl phosphate  (cytosol)
   Genes: WP_026867399.1

Genes: WP_026865737.1, WP_026865761.1, WP_026866945.1, WP_026867267.1, WP_026867621.1, WP_026865964.1, WP_026866770.1, WP_026867129.1, WP_035856873.1, WP_026866188.1, WP_026866979.1, WP_026866893.1, WP_084145696.1, WP_026867501.1, WP_026867532.1, WP_026866982.1, WP_026866170.1, WP_026867431.1, WP_026865995.1, WP_026866016.1, WP_026865734.1, WP_026866292.1, WP_026867533.1, WP_026866696.1, WP_035857357.1, WP_026867399.1, WP_026867250.1